Organism: Malus domestica
Source: MapMan bin assignment (PLAZA 5.0)

Genes assigned to this bin (1):
- MD09G1169900

MapMan bin: Photosynthesis > photophosphorylation > photosystem II > assembly > psbA-translation activator (HCF173)
Identifier: 1.1.1.3.19
Parent bin: Photosynthesis > photophosphorylation > photosystem II > assembly
